7,8-dihydroneopterin triphosphate biosynthesis in Oryzicola mucosus

Class: Cofactor biosynthesis. Proteins placed by automatic annotation (unreviewed entries).

Sub-pathway: 7,8-dihydroneopterin triphosphate from GTP
Step 1 of 1: GTP cyclohydrolase I (EC 3.5.4.16). Genes: folE (ICI42_17105, A0A8J6PJW5)
  GTP + H2O = 7,8-dihydroneopterin 3'-triphosphate + formate + H(+) [RHEA:17473]
